L-arginine biosynthesis in Microbacterium marinum

Class: Amino-acid biosynthesis. Proteins placed by automatic annotation (unreviewed entries).

Sub-pathway: N(2)-acetyl-L-ornithine from L-glutamate
Step 1 of 4: amino-acid N-acetyltransferase (EC 2.3.1.1); glutamate N-acetyltransferase (EC 2.3.1.35). Genes: argJ (BKA24_002420, A0A7W7BTT3)
  L-glutamate + acetyl-CoA = N-acetyl-L-glutamate + CoA + H(+) [RHEA:24292]
  N(2)-acetyl-L-ornithine + L-glutamate = N-acetyl-L-glutamate + L-ornithine [RHEA:15349]
Step 2 of 4: acetylglutamate kinase (EC 2.7.2.8). Genes: argB (BKA24_002419, A0A7W7BRV1)
  N-acetyl-L-glutamate + ATP = N-acetyl-L-glutamyl 5-phosphate + ADP [RHEA:14629]
Step 3 of 4: N-acetyl-gamma-glutamyl-phosphate reductase (EC 1.2.1.38). Genes: argC (BKA24_002421, A0A7W7BRV6)
  N-acetyl-L-glutamate 5-semialdehyde + phosphate + NADP(+) = N-acetyl-L-glutamyl 5-phosphate + NADPH + H(+) [RHEA:21588]
Step 4 of 4: acetylornithine transaminase (EC 2.6.1.11). Genes: argD (BKA24_002418, A0A7W7BRV3)
  N(2)-acetyl-L-ornithine + 2-oxoglutarate = N-acetyl-L-glutamate 5-semialdehyde + L-glutamate [RHEA:18049]

Sub-pathway: carbamoyl phosphate from bicarbonate
Step 1 of 1: carbamoyl-phosphate synthase (glutamine-hydrolyzing) (EC 6.3.5.5). Genes: carA (BKA24_002017, A0A7W7BTC0)
  hydrogencarbonate + L-glutamine + 2 ATP + H2O = carbamoyl phosphate + L-glutamate + 2 ADP + phosphate + 2 H(+) [RHEA:18633]
  L-glutamine + H2O = L-glutamate + NH4(+) [RHEA:15889]
Step 1 of 1: carbamoyl-phosphate synthase (glutamine-hydrolyzing) (EC 6.3.5.5); carbamoyl-phosphate synthase (ammonia) (EC 6.3.4.16). Genes: carB (BKA24_002016, A0A7W7BR60)
  hydrogencarbonate + L-glutamine + 2 ATP + H2O = carbamoyl phosphate + L-glutamate + 2 ADP + phosphate + 2 H(+) [RHEA:18633]
  hydrogencarbonate + NH4(+) + 2 ATP = carbamoyl phosphate + 2 ADP + phosphate + 2 H(+) [RHEA:18029]

Sub-pathway: L-arginine from L-ornithine and carbamoyl phosphate
Step 2 of 3: argininosuccinate synthase (EC 6.3.4.5). Genes: argG (BKA24_000188, A0A7W7BPS0)
  L-citrulline + L-aspartate + ATP = 2-(N(omega)-L-arginino)succinate + AMP + diphosphate + H(+) [RHEA:10932]
Step 3 of 3: argininosuccinate lyase (EC 4.3.2.1). Genes: argH (BKA24_002415, A0A7W7BRW9)
  2-(N(omega)-L-arginino)succinate = fumarate + L-arginine [RHEA:24020]
